cytokinins 7-N-glucoside biosynthesis

Organism: Fragaria vesca subsp. Vesca
Source: Fvesca_vescaCyc enzyme list, placed on PMN pathways by enzyme name (computationally predicted pathway/genome database)

Steps:
1. UDP-α-D-glucose + trans-zeatin-O-glucoside => H+ + trans-zeatin-O-glucoside-7-N-glucoside + UDP (EC 2.4.1; RXN-4736)
   enzyme: trans-zeatin-O-glucoside UDP glycosyltransferase, encoded by FvH4_3g11390, FvH4_7g23660, FvH4_7g23661, FvH4_7g23670, FvH4_7g23671, FvH4_7g23700, FvH4_5g04400
2. UDP-α-D-glucose + cis-zeatin => H+ + cis-zeatin-7-N-glucoside + UDP (EC 2.4.1; RXN-4733)
   enzyme: UDP-glucose:cis-zeatin 7-N-glucosyltransferase, encoded by FvH4_3g11390, FvH4_7g23660, FvH4_7g23661, FvH4_7g23670, FvH4_7g23671, FvH4_7g23700, FvH4_5g04400
3. UDP-α-D-glucose + kinetin => H+ + kinetin-7-N-glucoside + UDP (EC 2.4.1; RXN-4731)
   enzyme: UDP-glucose:kinetin 7-N-glucosyltransferase, encoded by FvH4_3g11390, FvH4_7g23660, FvH4_7g23661, FvH4_7g23670, FvH4_7g23671, FvH4_7g23700, FvH4_5g04400
4. UDP-α-D-glucose + benzyladenine => H+ + benzyladenine-7-N-glucoside + UDP (EC 2.4.1; RXN-4729)
   enzyme: UDP-glucose:benzyladenine 7-N-glucosyltransferase, encoded by FvH4_3g11390, FvH4_7g23660, FvH4_7g23661, FvH4_7g23670, FvH4_7g23671, FvH4_7g23700, FvH4_5g04400
5. UDP-α-D-glucose + N6-dimethylallyladenine => H+ + isopentenyladenine-7-N-glucoside + UDP (EC 2.4.1; RXN-4727)
   enzyme: UDP-glucose:isopentenyladenine 7-N-glucosyltransferase, encoded by FvH4_3g11390, FvH4_7g23660, FvH4_7g23661, FvH4_7g23670, FvH4_7g23671, FvH4_7g23700, FvH4_5g04400
6. UDP-α-D-glucose + dihydrozeatin => H+ + dihydrozeatin-7-N-glucose + UDP (EC 2.4.1; RXN-4724)
   no enzyme is linked to this step in the database
7. UDP-α-D-glucose + trans-zeatin => H+ + trans-zeatin-7-N-glucoside + UDP (EC 2.4.1; RXN-4721)
   enzyme: UDP-glucose:trans-zeatin 7-N-glucosyltransferase, encoded by FvH4_3g11390, FvH4_7g23660, FvH4_7g23661, FvH4_7g23670, FvH4_7g23671, FvH4_7g23700, FvH4_5g04400

Genes (7): FvH4_3g11390, FvH4_7g23660, FvH4_7g23661, FvH4_7g23670, FvH4_7g23671, FvH4_7g23700, FvH4_5g04400

Identifier: PWY-2881
Synonyms: cytokinins conjugates biosynthesis
Pathway class: Cytokinin Biosynthesis; Metabolic Clusters
Evidence in the reference record: experimental
References: PMID 1534621, 15342621

Summary (from the reference record of this pathway):
Several types of cytokinins conjugation exist which render cytokinins inactive. When plants are subjected to high levels of cytokinin application, the major conjugate that forms is the 7-N-glucoside [PMID 15342621]. In contrast to the O-glucosides, the 7-N- and 9-N-glucosides are resistant to glucosidases [PMID 8235622], and this feature, together with their accimilation in the plant, has led to the suggestion that N-glucosylation is involved in detoxification [PMID 15342621].
